A KEGG organism pathway
Organism: Amycolatopsis mongoliensis (Prokaryotes > Bacteria > Actinomycetota > Amycolatopsis)
The steps and any description are KEGG's general ones. This genome's genes are matched to them by orthology.

## Reactions
- 2-Bromomaleylacetate => 2-Maleylacetate. 2-Bromomaleylacetate + NADH + H+ <=> 2-Maleylacetate + NAD+ + Bromide (R07781, EC 1.3.1.32). Catalysed by maleylacetate reductase: QRX60_44360.
- 3-Fluorocatechol => 2-Fluoro-cis,cis-muconate. 3-Fluorocatechol + Oxygen <=> 2-Fluoro-cis,cis-muconate (R08114, EC 1.13.11.1). Catalysed by catechol 1,2-dioxygenase: QRX60_44340, catA (QRX60_45105).
- 5-Fluoromuconolactone => 2-Maleylacetate. 5-Fluoromuconolactone + H2O <=> 2-Maleylacetate + Hydrofluoric acid (R08120, EC 3.1.1.45). Catalysed by carboxymethylenebutenolidase: QRX60_12615, QRX60_39080.
- 4-Fluorocatechol => 3-Fluoro-cis,cis-muconate. 4-Fluorocatechol + Oxygen <=> 3-Fluoro-cis,cis-muconate (R08115, EC 1.13.11.1). Catalysed by catechol 1,2-dioxygenase: QRX60_44340, catA.
- 4-Fluoromuconolactone => 2-Maleylacetate. 4-Fluoromuconolactone + H2O <=> 2-Maleylacetate + Hydrofluoric acid (R08121, EC 3.1.1.45). Catalysed by carboxymethylenebutenolidase: QRX60_12615, QRX60_39080.

Name of this pathway: Fluorobenzoate degradation - Amycolatopsis mongoliensis
KEGG pathway amog00364
Class: Metabolism > Xenobiotics biodegradation and metabolism
